Organism: Punica granatum
Source: MapMan bin assignment (PLAZA 5.0)

Genes assigned to this bin (1):
- PGR004G2425

MapMan bin: Photosynthesis > photophosphorylation > chlororespiration > NADH dehydrogenase-like (NDH) complex > lumen subcomplex L > component PnsL4
Identifier: 1.1.8.1.4.4
Parent bin: Photosynthesis > photophosphorylation > chlororespiration > NADH dehydrogenase-like (NDH) complex > lumen subcomplex L
